EMBL GEMs Nitrospina gracilis 3 211: Glycine and Serine Metabolism
Organism: Nitrospina gracilis 3 211
5 reactions and 5 genes.
The model file names no subsystems; reactions are grouped by the subsystem or pathway that their identifiers have in BiGG, VMH, KEGG or MetaCyc, so a group may be only a fragment of its pathway.

reaction | equation | compartment | EC | gene rule | PMID
PGCD: Phosphoglycerate dehydrogenase | 3-Phospho-D-glycerate + NAD+ => 3-Phosphohydroxypyruvate + H+ + NADH | cytosol | 1.1.1.95 | WP_005008637.1 or WP_005011715.1 | -
PSERT: Phosphoserine transaminase | 3-Phosphohydroxypyruvate + L-Glutamate => 2-Oxoglutarate + O-Phospho-L-serine | cytosol | 2.6.1.52 | - | -
PSP_L: Phosphoserine phosphatase (L-serine) | H2O + O-Phospho-L-serine => Phosphate + L-Serine | cytosol | 3.1.3.3 | WP_005009968.1 | -
GHMT2r: Glycine hydroxymethyltransferase, reversible | L-Serine + 5,6,7,8-Tetrahydrofolate <=> Glycine + H2O + 5,10-Methylenetetrahydrofolate | cytosol | 2.1.2.1 | WP_005010324.1 | -
GLYAT: Glycine C-acetyltransferase | Acetyl-CoA + Glycine <=> L-2-Amino-3-oxobutanoate + CoA | cytosol | 2.3.1.37 | WP_005009006.1 | -